Urate degradation in Indicator maculatus

Class: Purine metabolism. Proteins placed by automatic annotation (unreviewed entries).

Sub-pathway: (S)-allantoin from urate
Step 1 of 3: factor independent urate hydroxylase (EC 1.7.3.3). Genes: Uox (INDMAC_R13194, A0A7L1GHP4)
  urate + O2 + H2O = 5-hydroxyisourate + H2O2 [RHEA:21368]
